Organism: Davidia involucrata
Source: MapMan bin assignment (PLAZA 5.0)

Protein (4):
Dinv38690, Dinv30031, Dinv19943, Dinv26863

Protein (3):
Dinv04678, Dinv37252, Dinv35709

Protein (6):
Dinv17432, Dinv22766, Dinv28387, Dinv34932, Dinv37607, Dinv38908

MapMan bin: Cytoskeleton organisation > microtubular network > microtubule dynamics > microtubule (MT) plus-end-tracking
Identifier: 20.1.5.1
Parent bin: Cytoskeleton organisation > microtubular network > microtubule dynamics
Child terms with annotated genes: Cytoskeleton organisation > microtubular network > microtubule dynamics > microtubule (MT) plus-end-tracking > MT plus-end-tracking protein (EB1) (4); Cytoskeleton organisation > microtubular network > microtubule dynamics > microtubule (MT) plus-end-tracking > MT plus-end-tracking protein (GPT) (3); Cytoskeleton organisation > microtubular network > microtubule dynamics > microtubule (MT) plus-end-tracking > MT plus-end-tracking protein (SPR1) (6)
